Enzyme classification > EC_1 oxidoreductases > EC_1.13 oxidoreductase acting on single donor with incorporation of molecular oxygen (oxygenase)
Amborella trichopoda, MapMan bin assignment (PLAZA 5.0)

Identifier: 50.1.12
Parent bin: Enzyme classification > EC_1 oxidoreductases

Genes assigned to this bin (7):
ATR0598G307, ATR0605G197, ATR0605G308, ATR0743G022, ATR0605G222, ATR0332G012, ATR0332G073
